A KEGG organism pathway
Organism: Porphyrobacter sp. LM 6 (Prokaryotes > Bacteria > Alphaproteobacteria > Porphyrobacter)
The steps and any description are KEGG's general ones. This genome's genes are matched to them by orthology.

Reaction sequence 1:
1) Phosphoenolpyruvate + CO2 => Oxaloacetate. Orthophosphate + Oxaloacetate <=> H2O + Phosphoenolpyruvate + CO2 (R00345, EC 4.1.1.31). Catalysed by phosphoenolpyruvate carboxylase: BG023_111194.
2) Oxaloacetate => (S)-Malate. (S)-Malate + NAD+ <=> Oxaloacetate + NADH + H+ (R00342, EC 1.1.1.37). Catalysed by malate dehydrogenase: BG023_112265.

Reaction sequence 2:
1) (S)-Malate <=> Pyruvate + CO2. (S)-Malate + NADP+ <=> Pyruvate + CO2 + NADPH + H+ (R00216, EC 1.1.1.40). Catalysed by malate dehydrogenase (oxaloacetate-decarboxylating)(NADP+): BG023_11148.
2) Pyruvate => Phosphoenolpyruvate. ATP + Pyruvate + Orthophosphate <=> AMP + Phosphoenolpyruvate + Diphosphate (R00206, EC 2.7.9.1). Catalysed by pyruvate, orthophosphate dikinase: BG023_111895.

Reaction sequence 3 (genes listed for only part of it):
1) CO2 + D-Ribulose 1,5-bisphosphate => 3-Phospho-D-glycerate. Reaction R00024. No gene is listed for this step.
2) 3-Phospho-D-glycerate => 3-Phospho-D-glyceroyl phosphate. ATP + 3-Phospho-D-glycerate <=> ADP + 3-Phospho-D-glyceroyl phosphate (R01512, EC 2.7.2.3). Catalysed by phosphoglycerate kinase: BG023_111778.
3) 3-Phospho-D-glyceroyl phosphate => D-Glyceraldehyde 3-phosphate. D-Glyceraldehyde 3-phosphate + Orthophosphate + NAD+ <=> 3-Phospho-D-glyceroyl phosphate + NADH + H+ (R01061, EC 1.2.1.12). Catalysed by glyceraldehyde 3-phosphate dehydrogenase (phosphorylating): BG023_111777, BG023_112578.
4) D-Glyceraldehyde 3-phosphate <=> Glycerone phosphate (R01015, EC 5.3.1.1). Catalysed by triosephosphate isomerase (TIM): BG023_111994.
5) D-Glyceraldehyde 3-phosphate + Glycerone phosphate => D-Fructose 1,6-bisphosphate. D-Fructose 1,6-bisphosphate <=> Glycerone phosphate + D-Glyceraldehyde 3-phosphate (R01068, EC 4.1.2.13). Catalysed by fructose-bisphosphate aldolase, class I: BG023_111781.
6) D-Fructose 1,6-bisphosphate => D-Fructose 6-phosphate. D-Fructose 1,6-bisphosphate + H2O <=> D-Fructose 6-phosphate + Orthophosphate (R00762, EC 3.1.3.11). Catalysed by fructose-1,6-bisphosphatase II / sedoheptulose-1,7-bisphosphatase: BG023_11209.
7) D-Fructose 6-phosphate + D-Glyceraldehyde 3-phosphate <=> D-Erythrose 4-phosphate + D-Xylulose 5-phosphate (R01067, EC 2.2.1.1). Catalysed by transketolase: BG023_111776.
8) D-Erythrose 4-phosphate + Glycerone phosphate => Sedoheptulose 1,7-bisphosphate. Sedoheptulose 1,7-bisphosphate <=> Glycerone phosphate + D-Erythrose 4-phosphate (R01829, EC 4.1.2.13). Catalysed by fructose-bisphosphate aldolase, class I: BG023_111781.
9) From the product of step 7: D-Erythrose 4-phosphate + D-Fructose 6-phosphate => Sedoheptulose 7-phosphate + D-Glyceraldehyde 3-phosphate. Sedoheptulose 7-phosphate + D-Glyceraldehyde 3-phosphate <=> D-Erythrose 4-phosphate + D-Fructose 6-phosphate (R08575, EC 2.2.1.2). Catalysed by transaldolase: BG023_112403.
10) From the product of step 8: Sedoheptulose 1,7-bisphosphate => Sedoheptulose 7-phosphate. Sedoheptulose 1,7-bisphosphate + H2O <=> Sedoheptulose 7-phosphate + Orthophosphate (R01845, EC 3.1.3.11, 3.1.3.37). Catalysed by fructose-1,6-bisphosphatase II / sedoheptulose-1,7-bisphosphatase: BG023_11209.
11) Sedoheptulose 7-phosphate + D-Glyceraldehyde 3-phosphate <=> D-Ribose 5-phosphate + D-Xylulose 5-phosphate (R01641, EC 2.2.1.1). Catalysed by transketolase: BG023_111776.
12) D-Ribose 5-phosphate <=> D-Ribulose 5-phosphate (R01056, EC 5.3.1.6). Catalysed by ribose 5-phosphate isomerase B: BG023_111852.
13) From the product of step 11: D-Xylulose 5-phosphate => D-Ribulose 5-phosphate. D-Ribulose 5-phosphate <=> D-Xylulose 5-phosphate (R01529, EC 5.1.3.1). Catalysed by ribulose-phosphate 3-epimerase: BG023_11348.
14) D-Ribulose 5-phosphate => D-Ribulose 1,5-bisphosphate. Reaction R01523. No gene is listed for this step.

Further reactions:
* Oxaloacetate => Phosphoenolpyruvate. ATP + Oxaloacetate <=> ADP + Phosphoenolpyruvate + CO2 (R00341, EC 4.1.1.49). Catalysed by phosphoenolpyruvate carboxykinase (ATP): BG023_111357.

Compounds on the reference map, across all species:
H2O; CO2; Pyruvate; Oxaloacetate; L-Alanine; L-Aspartate; Phosphoenolpyruvate; D-Fructose 6-phosphate; Glycerone phosphate; D-Ribose 5-phosphate; D-Glyceraldehyde 3-phosphate; (S)-Malate; 3-Phospho-D-glycerate; D-Ribulose 5-phosphate; D-Xylulose 5-phosphate; 3-Phospho-D-glyceroyl phosphate; D-Erythrose 4-phosphate; D-Fructose 1,6-bisphosphate; Sedoheptulose 1,7-bisphosphate; D-Ribulose 1,5-bisphosphate; Sedoheptulose 7-phosphate

The pathway described above: Carbon fixation in photosynthetic organisms - Porphyrobacter sp. LM 6
KEGG pathway porl00710
Class: Metabolism > Energy metabolism

Modules complete in this genome:
* CAM (Crassulacean acid metabolism), dark (M00168)
* CAM (Crassulacean acid metabolism), light (M00169)

Related pathways:
* Glycolysis / Gluconeogenesis; Phenylalanine, tyrosine and tryptophan biosynthesis; Glyoxylate and dicarboxylate metabolism; Other carbon fixation pathways
